Path2Models BMID000000141383: Biotin metabolism
Organism: Chlamydophila abortus (strain S26/3)
16 reactions and 14 genes.
The model assigns no subsystems; reactions are grouped by the KEGG pathway of their KEGG reaction, so a group may be only a fragment of its pathway. Arrows are two-way because the pipeline did not curate directions.

reaction | equation | compartment | EC | gene rule | PMID
Biotinyl-5'-AMP:apo-[carboxylase] ligase (AMP-forming) | H(+) + AMP + Holo-[carboxylase] <-> biotinyl-5'-AMP + Apo-[carboxylase] | intracellular | 6.3.4.10, 6.3.4.11, 6.3.4.15, 6.3.4.9 | CAB869 | -
biotin:CoA ligase (AMP-forming) | H(+) + ATP + biotin <-> diphosphate(3-) + biotinyl-5'-AMP | intracellular | 6.2.1.11, 6.3.4.10, 6.3.4.11, 6.3.4.15, 6.3.4.9 | CAB869 | -
6-Carboxyhyxanoate:CoA ligase (AMP-forming) | diphosphate(3-) + AMP + pimeloyl-CoA(5-) <-> CoA + pimelate(2-) + ATP | intracellular | 6.2.1.14 | MetaCyc_GJB0_706_MONOMER | -
dethiobiotin:sulfur sulfurtransferase | 2 H(+) + dethiobiotin(1-) + 2 S-adenosyl-L-methionine + 2 e(-) + a sulfur acceptor <-> biotin + 2 5'-deoxyadenosine + 2 L-methionine zwitterion | intracellular | 2.8.1.6 | CAB685 | -
7,8-Diaminononanoate:carbon-dioxide cyclo-ligase | 3 H(+) + dethiobiotin(1-) + ADP + phosphate <-> 7,8-diaminononanoate cation + CO(2) + ATP | intracellular | 6.3.3.3 | CAB687 or MetaCyc_GJB0_707_MONOMER | -
6-Carboxyhexanoyl-CoA:L-alanine C-carboxyhexanoyltransferase (decarboxylating) | H(+) + L-alanine zwitterion + pimeloyl-CoA(5-) <-> 8-amino-7-oxononanoic acid zwitterion + CoA + CO(2) | intracellular | 2.3.1.47 | CAB686 or CAB811 or MetaCyc_GJB0_706_MONOMER or MetaCyc_GJB0_830_MONOMER | -
S-Adenosyl-L-methionine:8-amino-7-oxononanoate aminotransferase | 8-amino-7-oxononanoic acid zwitterion + S-adenosyl-L-methionine <-> 7,8-diaminononanoate cation + S-adenosyl-4-methylthio-2-oxobutanoate | intracellular | 2.6.1.62 | CAB688 or MetaCyc_GJB0_708_MONOMER | -
RXN-11484.c | 8-amino-7-oxononanoic acid zwitterion + CO(2) + holo-[acyl-carrier protein] <-> Pimelyl-[acyl-carrier protein] + L-alanine zwitterion | intracellular | 2.3.1.47 | CAB686 or CAB811 | -
glutaryl-[acp]-methyl-ester:malonyl-[acyl-carrier protein] C-acyltransferase (decarboxylating) | CO(2) + holo-[acyl-carrier protein] + 3-Ketopimeloyl-[acp] methyl ester <-> carboxyacetyl-[acyl-carrier protein] + Glutaryl-[acp] methyl ester | intracellular | 2.3.1.179, 2.3.1.41 | CAB818 | -
glutaryl-[acp]-methyl-ester:NADP+ oxidoreductase | H(+) + NADPH + Enoylglutaryl-[acp] methyl ester <-> NADP(+) + Glutaryl-[acp] methyl ester | intracellular | 1.3.1.10 | CAB375 | -
3-hydroxyglutaryl-[acp]-methyl-ester:NADP+ oxidoreductase | H(+) + NADPH + 3-Ketoglutaryl-[acp] methyl ester <-> NADP(+) + 3-Hydroxyglutaryl-[acp] methyl ester | intracellular | 1.1.1.100 | CAB472 | -
3-hydroxyglutaryl-[acp]-methyl-ester hydro-lyase | H2O + Enoylglutaryl-[acp] methyl ester <-> 3-Hydroxyglutaryl-[acp] methyl ester | intracellular | 4.2.1.59 | CAB089 | -
3-hydroxypimeloyl-[acp]-methyl-ester:NADP+ oxidoreductase | H(+) + NADPH + 3-Ketopimeloyl-[acp] methyl ester <-> NADP(+) + 3-Hydroxypimeloyl-[acp] methyl ester | intracellular | 1.1.1.100 | CAB472 | -
3-hydroxypimeloyl-[acp]-methyl-ester hydro-lyase | H2O + Enoylpimeloyl-[acp] methyl ester <-> 3-Hydroxypimeloyl-[acp] methyl ester | intracellular | 4.2.1.59 | CAB089 | -
pimelyl-[acyl-carrier protein]-methyl-ester:NADP+ oxidoreductase | H(+) + NADPH + Enoylpimeloyl-[acp] methyl ester <-> Pimelyl-[acyl-carrier protein] methyl ester + NADP(+) | intracellular | 1.3.1.10 | CAB375 | -
malonyl-[acyl-carrier protein]-methyl-ester:malonyl-[acyl-carrier protein] C-acyltransferase | CO(2) + holo-[acyl-carrier protein] + 3-Ketoglutaryl-[acp] methyl ester <-> carboxyacetyl-[acyl-carrier protein] + Malonyl-[acp] methyl ester | intracellular | 2.3.1.179, 2.3.1.41 | CAB818 | -